A KEGG organism pathway
Organism: Primulina huaijiensis (Eukaryotes > Plants > Eudicots > African violet family)
The steps and any description are KEGG's general ones. This genome's genes are matched to them by orthology.
Only part of this genome's gene assignments is listed here.

Interactions and regulation (reference wiring, genes placed by orthology)
Key: -> activation, -| inhibition, => induced expression, =| repressed expression, --- binding, -+- dissociation, ..> indirect effect, -/- lost interaction, ... state change.
the complex of 140978454 [NCKAP1] + 140971635 [CYFIP] -> 140958503 [ARPC5] group (140958503 [ARPC5], 140978495 [ARPC4], 140962147 [ARPC3], 140968088 [ARPC3], 140988884 [ARPC1A_B], 140982846 [ACTR3], 140989816 [ACTR3], 140963376 [ACTR2], 140986493 [ARPC2])
140961783 [MAP2K1]/140970253 [MAP2K1] -> 140957610 [ERK] (phosphorylation)
the complex of 140978454 [NCKAP1] + 140971635 [CYFIP] -> 140958503 [ARPC5] group

Genes
140957589: shaggy-related protein kinase kappa isoform X1 [K03083; EC 2.7.11.26]
140984560: shaggy-related protein kinase kappa-like [K03083; EC 2.7.11.26]
140989031: shaggy-related protein kinase kappa-like [K03083; EC 2.7.11.26]
140961783: mitogen-activated protein kinase kinase 6-like [K04368; EC 2.7.12.2]
140970253: mitogen-activated protein kinase kinase 6-like [K04368; EC 2.7.12.2]
140957610: mitogen-activated protein kinase 1/3 [K04371; EC 2.7.11.24]
140957196: rac-like GTP-binding protein RHO1 [K04392]
140959019: rac-like GTP-binding protein ARAC3 isoform X1 [K04392]
140959388: rac-like GTP-binding protein ARAC8 [K04392]
140961462: rac-like GTP-binding protein ARAC7 [K04392]
140963010: rac-like GTP-binding protein RAC1 [K04392]
140964817: rac-like GTP-binding protein RAC13 [K04392]
140965276: rac-like GTP-binding protein ARAC1 [K04392]
140965748: rac-like GTP-binding protein ARAC7 isoform X1 [K04392]
140969000: rac-like GTP-binding protein 5 [K04392]
140970666: rac-like GTP-binding protein RAC2 [K04392]
140973674: rac-like GTP-binding protein 5 [K04392]
140974215: rac-like GTP-binding protein RHO1 [K04392]
140975593: rac-like GTP-binding protein ARAC1 [K04392]
140976330: rac-like GTP-binding protein RHO1 [K04392]
140986294: rac-like GTP-binding protein 5 [K04392]
140965118: histone acetyltransferase HAC1-like isoform X1 [K04498; EC 2.3.1.48]
140956346: presenilin 1 [K04505; EC 3.4.23.-]
140971635: cytoplasmic FMR1 interacting protein [K05749]
140978454: NCK-associated protein 1 [K05750]
140958503: actin-related protein 2/3 complex subunit 5A isoform X1 [K05754]
140978495: actin-related protein 2/3 complex subunit 4 isoform X1 [K05755]
140962147: actin-related protein 2/3 complex subunit 3 isoform X1 [K05756]
140968088: actin-related protein 2/3 complex subunit 3-like isoform X1 [K05756]
140988884: actin-related protein 2/3 complex subunit 1A-like [K05757]
140986493: actin-related protein 2/3 complex subunit 2A isoform X1 [K05758]
140970967: nicastrin [K06171]
140957841: serine/threonine-protein phosphatase PP1 isoform X1 [K06269; EC 3.1.3.16]
140959933: serine/threonine-protein phosphatase PP1 isozyme 9-like [K06269; EC 3.1.3.16]
140959945: serine/threonine-protein phosphatase PP1 isozyme 2-like isoform X1 [K06269; EC 3.1.3.16]
140965901: serine/threonine-protein phosphatase PP1 isozyme 2-like isoform X1 [K06269; EC 3.1.3.16]
140973524: serine/threonine-protein phosphatase PP1 [K06269; EC 3.1.3.16]
140973941: serine/threonine-protein phosphatase PP1 isozyme 3 [K06269; EC 3.1.3.16]
140979479: serine/threonine-protein phosphatase PP1 isozyme 2-like [K06269; EC 3.1.3.16]
140980686: serine/threonine-protein phosphatase PP1 isozyme 2 [K06269; EC 3.1.3.16]
140985282: serine/threonine-protein phosphatase PP1-like isoform X1 [K06269; EC 3.1.3.16]
140958330: 14-3-3 protein 4-like [K06630]
140964503: 14-3-3 protein 9-like [K06630]
140967741: 14-3-3-like protein 16R [K06630]
140968786: 14-3-3-like protein B [K06630]
140970990: 14-3-3-like protein 16R [K06630]
140974146: 14-3-3-like protein 16R [K06630]
140974184: 14-3-3 protein 1 [K06630]
140974581: 14-3-3-like protein B [K06630]
140976674: 14-3-3-like protein 16R [K06630]
140977875: 14-3-3 protein 9-like [K06630]
140979593: 14-3-3-like protein D isoform X1 [K06630]
140982936: 14-3-3-like protein GF14 iota [K06630]
140986041: 14-3-3-like protein 16R [K06630]
140986683: 14-3-3 protein 4 [K06630]
140989356: 14-3-3-like protein GF14 iota [K06630]
140978734: MOB kinase activator-like 1A [K06685]
140963376: actin-related protein 2 isoform X1 [K17260]
140982846: actin-related protein 3-like [K18584]
140989816: actin-related protein 3-like [K18584]

The pathway described above: Cadherin signaling - Primulina huaijiensis
KEGG pathway phua04519
